Organism: Hydrogenivirga caldilitoris. Proteins placed by automatic annotation (unreviewed entries).

Member: lipid IVA 3-deoxy-D-manno-octulosonic acid transferase (EC 2.4.99.12). Genes: BCF55_0892 (A0A497XNU2)
  lipid IVA (E. coli) + CMP-3-deoxy-beta-D-manno-octulosonate = alpha-Kdo-(2->6)-lipid IVA (E. coli) + CMP + H(+) [RHEA:28066]

Pathway: LPS core biosynthesis (bacterial outer membrane biogenesis) in Hydrogenivirga caldilitoris.
